Valine, leucine, and isoleucine metabolism in Eggerthella lenta 11C
Subsystem of AGORA2 Eggerthella lenta 11C, a genome-scale metabolic model of Eggerthella lenta 11C, version 2.01. It holds 25 reactions and 30 genes.

- (R)-2,3-Dihydroxy-3-methylpentanoate + NADP+ <-> (R)-3-Hydroxy-3-methyl-2-oxopentanoate + H+ + NADPH in the cytosol. (R)-2,3-Dihydroxy-3-methylpentanoate:NADP+ oxidoreductase (EC 1.1.1.86), encoded by (Eggerthella_lenta_11C.CDS.457_CDS or Eggerthella_lenta_11C.CDS.457) or (Eggerthella_lenta_11C.CDS.457_CDS or Eggerthella_lenta_11C.CDS.457).
- (S)-2-Aceto-2-hydroxybutanoate <-> (R)-3-Hydroxy-3-methyl-2-oxopentanoate in the cytosol. (S)-2-Aceto-2-hydroxybutanoate isomerase (EC 1.1.1.86, 5.4.99.3), encoded by (Eggerthella_lenta_11C.CDS.457 or Eggerthella_lenta_11C.CDS.457_CDS) or (Eggerthella_lenta_11C.CDS.457_CDS or Eggerthella_lenta_11C.CDS.457).
- 2 isobutyryl-CoA(4-) + O2 -> 2 2-Methylprop-2-enoyl-CoA + 2 H2O in the cytosol. acyl-CoA dehydrogenase (Isobutiryl-CoA) (EC 1.3.8.1), encoded by Eggerthella_lenta_11C.CDS.440_CDS or Eggerthella_lenta_11C.CDS.417_CDS or Eggerthella_lenta_11C.CDS.417 or Eggerthella_lenta_11C.CDS.440.
- L-leucine <-> (3R)-beta-Leucine in the cytosol. (2S)-alpha-Leucine 2,3-aminomutase, encoded by Eggerthella_lenta_11C.CDS.863 or Eggerthella_lenta_11C.CDS.863_CDS.
- (R)-2,3-Dihydroxy-3-methylbutanoate -> 3-methyl-2-oxobutanoate + H2O in the cytosol. dihydroxy-acid dehydratase (2,3-dihydroxy-3-methylbutanoate) (EC 4.2.1.9), encoded by Eggerthella_lenta_11C.CDS.460 or Eggerthella_lenta_11C.CDS.460_CDS.
- 3-Carboxy-3-hydroxy-4-methylpentanoate + CoA + H+ <-> 3-methyl-2-oxobutanoate + Acetyl-CoA + H2O in the cytosol. 3-methyl-2-oxobutanoate synthase (EC 2.3.3.13, 4.1.3.12), encoded by Eggerthella_lenta_11C.CDS.447_CDS or Eggerthella_lenta_11C.CDS.447.
- 2-Oxoglutarate + L-valine <-> 3-methyl-2-oxobutanoate + L-glutamate in the cytosol. Valine Transaminase (EC 2.6.1.42, 2.6.1.6), encoded by Eggerthella_lenta_11C.CDS.2080 or Eggerthella_lenta_11C.CDS.2080_CDS.
- 2-Oxoglutarate + L-isoleucine <-> 3-methyl-2-oxopentanoate + L-glutamate in the cytosol. Isoleucine Transaminase (EC 2.6.1.42), encoded by Eggerthella_lenta_11C.CDS.2080_CDS or Eggerthella_lenta_11C.CDS.2080.
- 3-methyl-2-oxopentanoate + CoA + NAD+ -> 2-methylbutanoyl-CoA(4-) + CO2 + NADH in the cytosol. 2-oxoisovalerate dehydrogenase (acylating; 3-methyl-2-oxopentanoate) (EC 1.2.1.25), no gene assigned.
- 2 2-methylbutanoyl-CoA(4-) + O2 -> 2 2-methylcrotonoyl-CoA(4-) + 2 H2O in the cytosol. (S)-2-methylbutanoyl-CoA:oxygen 2,3-oxidoreductase (EC 1.3.8.1), encoded by Eggerthella_lenta_11C.CDS.417_CDS or Eggerthella_lenta_11C.CDS.440_CDS or Eggerthella_lenta_11C.CDS.440 or Eggerthella_lenta_11C.CDS.417.
- 2-Oxoglutarate + L-leucine <-> 4-methyl-2-oxopentanoate + L-glutamate in the cytosol. Leucine Transaminase (EC 2.6.1.42, 2.6.1.6, 2.6.1.67), encoded by Eggerthella_lenta_11C.CDS.2080_CDS or Eggerthella_lenta_11C.CDS.2080.
- 4-methyl-2-oxopentanoate + CoA + NAD+ <-> CO2 + Isovaleryl-CoA + NADH in the cytosol. 2-oxoisovalerate dehydrogenase (acylating; 4-methyl-2-oxopentaoate) (EC 1.2.1.25), no gene assigned.
- (R)-2,3-Dihydroxy-3-methylpentanoate -> 3-methyl-2-oxopentanoate + H2O in the cytosol. Dihydroxy-acid dehydratase (2,3-dihydroxy-3-methylpentanoate) (EC 4.2.1.9), encoded by Eggerthella_lenta_11C.CDS.460 or Eggerthella_lenta_11C.CDS.460_CDS.
- D-erythro-3-Methylmalate + NAD+ -> 2-Oxobutanoate + CO2 + NADH in the cytosol. (2R,3S)-3-methylmalate:NAD+ oxidoreductase, encoded by Eggerthella_lenta_11C.CDS.3121_CDS or Eggerthella_lenta_11C.CDS.3121.
- 2-Oxobutanoate + Hydroxy ethyl Thiamin diphosphate <-> (S)-2-Aceto-2-hydroxybutanoate + Thiamine diphosphate in the cytosol. (S)-2-Aceto-2-hydroxybutanoate pyruvate-lyase (carboxylating) (EC 2.2.1.6), encoded by (Eggerthella_lenta_11C.CDS.458_CDS or Eggerthella_lenta_11C.CDS.458) and (Eggerthella_lenta_11C.CDS.459_CDS or Eggerthella_lenta_11C.CDS.459).
- H+ + Pyruvate + Thiamine diphosphate -> CO2 + Hydroxy ethyl Thiamin diphosphate in the cytosol. pyruvatethiamin diphosphate acetaldehydetransferase (EC 2.2.1.6), encoded by (Eggerthella_lenta_11C.CDS.459_CDS or Eggerthella_lenta_11C.CDS.459) and (Eggerthella_lenta_11C.CDS.458 or Eggerthella_lenta_11C.CDS.458_CDS).
- (S)-2-Acetolactate + Thiamine diphosphate <-> Hydroxy ethyl Thiamin diphosphate + Pyruvate in the cytosol. 2-Acetolactate pyruvate-lyase (carboxylating) (EC 2.2.1.6), encoded by (Eggerthella_lenta_11C.CDS.458 or Eggerthella_lenta_11C.CDS.458_CDS) and (Eggerthella_lenta_11C.CDS.459_CDS or Eggerthella_lenta_11C.CDS.459).
- 3-Carboxy-2-hydroxy-4-methylpentanoate + NAD+ <-> 3-Carboxy-4-methyl-2-oxopentanoate + H+ + NADH in the cytosol. 3-isopropylmalate dehydrogenase (EC 1.1.1.85), encoded by (Eggerthella_lenta_11C.CDS.3121 or Eggerthella_lenta_11C.CDS.3121_CDS) or (Eggerthella_lenta_11C.CDS.3121_CDS or Eggerthella_lenta_11C.CDS.3121).
- 3-Carboxy-4-methyl-2-oxopentanoate + H+ -> 4-methyl-2-oxopentanoate + CO2 in the cytosol. 2-Oxo-4-methyl-3-carboxypentanoate decarboxylation (EC 1.1.1.85), encoded by Eggerthella_lenta_11C.CDS.3121_CDS or Eggerthella_lenta_11C.CDS.3121.
- 3-Carboxy-2-hydroxy-4-methylpentanoate <-> 2-Isopropylmaleate + H2O in the cytosol. 3-isopropylmalate dehydratase (EC 4.2.1.33), encoded by (Eggerthella_lenta_11C.CDS.3120_CDS or Eggerthella_lenta_11C.CDS.3120) or (Eggerthella_lenta_11C.CDS.3119_CDS or Eggerthella_lenta_11C.CDS.3119) or ((Eggerthella_lenta_11C.CDS.3120 or Eggerthella_lenta_11C.CDS.3120_CDS) and (Eggerthella_lenta_11C.CDS.3119_CDS or Eggerthella_lenta_11C.CDS.3119)).
- 2-Isopropylmaleate + H2O <-> 3-Carboxy-3-hydroxy-4-methylpentanoate in the cytosol. 2-isopropylmalate hydratase (EC 4.2.1.33), encoded by (Eggerthella_lenta_11C.CDS.3120 or Eggerthella_lenta_11C.CDS.3120_CDS) or (Eggerthella_lenta_11C.CDS.3119_CDS or Eggerthella_lenta_11C.CDS.3119) or ((Eggerthella_lenta_11C.CDS.3119 or Eggerthella_lenta_11C.CDS.3119_CDS) and (Eggerthella_lenta_11C.CDS.3120 or Eggerthella_lenta_11C.CDS.3120_CDS)).
- (R)-2,3-Dihydroxy-3-methylbutanoate + NADP+ <-> (S)-2-Acetolactate + H+ + NADPH in the cytosol. ketol-acid reductoisomerase (2,3-dihydroxy-3-methylbutanoate) (EC 1.1.1.86), encoded by (Eggerthella_lenta_11C.CDS.457 or Eggerthella_lenta_11C.CDS.457_CDS) or (Eggerthella_lenta_11C.CDS.457 or Eggerthella_lenta_11C.CDS.457_CDS).
- (S)-2-Acetolactate <-> 2-Oxo-3-hydroxyisovalerate in the cytosol. (S)-2-Acetolactate isomerase (EC 5.4.99.3, 1.1.1.86), encoded by Eggerthella_lenta_11C.CDS.457 or Eggerthella_lenta_11C.CDS.457_CDS.
- (R)-2,3-Dihydroxy-3-methylbutanoate + NADP+ <-> 2-Oxo-3-hydroxyisovalerate + H+ + NADPH in the cytosol. ketol-acid reductoisomerase (2,3-dihydroxy-3-methylbutanoate) (EC 1.1.1.86), encoded by (Eggerthella_lenta_11C.CDS.457_CDS or Eggerthella_lenta_11C.CDS.457) or (Eggerthella_lenta_11C.CDS.457 or Eggerthella_lenta_11C.CDS.457_CDS).
- L-erythro-3-Methylmalyl-CoA <-> H2O + H+ + Mesaconyl-CoA in the cytosol. (2R,3S)-2-methylmalyl-CoA hydro-lyase (2-methylfumaryl-CoA-forming), encoded by Eggerthella_lenta_11C.CDS.965 or Eggerthella_lenta_11C.CDS.965_CDS or Eggerthella_lenta_11C.CDS.433_CDS or Eggerthella_lenta_11C.CDS.433 or Eggerthella_lenta_11C.CDS.402 or Eggerthella_lenta_11C.CDS.402_CDS.

Genes: Eggerthella_lenta_11C.CDS.457_CDS, Eggerthella_lenta_11C.CDS.457, Eggerthella_lenta_11C.CDS.447_CDS, Eggerthella_lenta_11C.CDS.447, Eggerthella_lenta_11C.CDS.458_CDS, Eggerthella_lenta_11C.CDS.458, Eggerthella_lenta_11C.CDS.459_CDS, Eggerthella_lenta_11C.CDS.459, Eggerthella_lenta_11C.CDS.417_CDS, Eggerthella_lenta_11C.CDS.440_CDS, Eggerthella_lenta_11C.CDS.440, Eggerthella_lenta_11C.CDS.417, Eggerthella_lenta_11C.CDS.863, Eggerthella_lenta_11C.CDS.863_CDS, Eggerthella_lenta_11C.CDS.460, Eggerthella_lenta_11C.CDS.460_CDS, Eggerthella_lenta_11C.CDS.2080_CDS, Eggerthella_lenta_11C.CDS.2080, Eggerthella_lenta_11C.CDS.3121_CDS, Eggerthella_lenta_11C.CDS.3121, Eggerthella_lenta_11C.CDS.3120_CDS, Eggerthella_lenta_11C.CDS.3120, Eggerthella_lenta_11C.CDS.3119_CDS, Eggerthella_lenta_11C.CDS.3119, Eggerthella_lenta_11C.CDS.965, Eggerthella_lenta_11C.CDS.965_CDS, Eggerthella_lenta_11C.CDS.433_CDS, Eggerthella_lenta_11C.CDS.433, Eggerthella_lenta_11C.CDS.402, Eggerthella_lenta_11C.CDS.402_CDS